Pathway: Glycerolipid metabolism - Aspergillus clavatus
KEGG pathway act00561
Organism: Aspergillus clavatus (Eukaryotes > Fungi > Ascomycetes > Eurotiomycetes)
The steps and any description are KEGG's general ones. This genome's genes are matched to them by orthology.
Class: Metabolism > Lipid metabolism

Triacylglycerol biosynthesis (module M00089, complete in this genome)
Step 1: sn-Glycerol 3-phosphate => 1-Acyl-sn-glycerol 3-phosphate. sn-Glycerol 3-phosphate + Acyl-CoA <=> 1-Acyl-sn-glycerol 3-phosphate + CoA (R00851, EC 2.3.1.15). Catalysed by glycerol-3-phosphate O-acyltransferase / dihydroxyacetone phosphate acyltransferase: ACLA_050450.
Step 2: 1-Acyl-sn-glycerol 3-phosphate => Phosphatidate. Phosphatidate + CoA <=> 1-Acyl-sn-glycerol 3-phosphate + Acyl-CoA (R02241, EC 2.3.1.51). Catalysed by lysophosphatidate acyltransferase: ACLA_080430; lysophospholipid acyltransferase: ACLA_095670; TAG lipase / steryl ester hydrolase / phospholipase A2 / LPA acyltransferase: ACLA_047810; 1-acylglycerol-3-phosphate O-acyltransferase: ACLA_073380.
Step 3: Phosphatidate => 1,2-Diacyl-sn-glycerol. Phosphatidate + H2O <=> 1,2-Diacyl-sn-glycerol + Orthophosphate (R02239, EC 3.1.3.4). Catalysed by phosphatidate phosphatase LPIN: ACLA_020820; diacylglycerol diphosphate phosphatase / phosphatidate phosphatase: ACLA_048330, ACLA_082030.
Step 4: 1,2-Diacyl-sn-glycerol => Triacylglycerol. Triacylglycerol + CoA <=> 1,2-Diacyl-sn-glycerol + Acyl-CoA (R02251, EC 2.3.1.20). Catalysed by diacylglycerol O-acyltransferase 1: ACLA_080210.

Acylglycerol degradation (module M00098, complete in this genome)
Step 1: Triacylglycerol => 1,2-Diacyl-sn-glycerol. Triacylglycerol + H2O <=> 1,2-Diacyl-sn-glycerol + Fatty acid (R02250, EC 3.1.1.3). Catalysed by triacylglycerol lipase: ACLA_065480; TAG lipase / steryl ester hydrolase / phospholipase A2 / LPA acyltransferase: ACLA_047810; TAG lipase / lysophosphatidylethanolamine acyltransferase: ACLA_026360; lipase ATG15: ACLA_069880.
Step 2: 1,2-Diacyl-sn-glycerol => 1-Acylglycerol. 1,2-Diacyl-sn-glycerol + H2O <=> 1-Acylglycerol + Fatty acid (R02687, EC 3.1.1.3). Catalysed by triacylglycerol lipase: ACLA_065480; TAG lipase / steryl ester hydrolase / phospholipase A2 / LPA acyltransferase: ACLA_047810; TAG lipase / lysophosphatidylethanolamine acyltransferase: ACLA_026360; lipase ATG15: ACLA_069880.
Step 3: 1-Acylglycerol => Glycerol. 1-Acylglycerol + H2O <=> Glycerol + Fatty acid (R01351, EC 3.1.1.23). Catalysed by acylglycerol lipase: ACLA_042270.

Further reactions
sn-Glycerol 3-phosphate => Glycerol. sn-Glycerol 3-phosphate + H2O <=> Glycerol + Orthophosphate (R00841, EC 3.1.3.21). Catalysed by glycerol-1-phosphatase: ACLA_024960.
Glycerol => sn-Glycerol 3-phosphate. ATP + Glycerol <=> ADP + sn-Glycerol 3-phosphate (R00847, EC 2.7.1.30). Catalysed by glycerol kinase: ACLA_050620, ACLA_082200.
1-Acylglycerol => 1,2-Diacyl-sn-glycerol. Acyl-CoA + 1-Acylglycerol <=> CoA + 1,2-Diacyl-sn-glycerol (R03755, EC 2.3.1.22). Catalysed by 2-acylglycerol O-acyltransferase 2: ACLA_005370.
Digalactosyl-diacylglycerol => 1,2-Diacyl-3-beta-D-galactosyl-sn-glycerol. Digalactosyl-diacylglycerol + H2O <=> 1,2-Diacyl-3-beta-D-galactosyl-sn-glycerol + D-Galactose (R04470, EC 3.2.1.22). Catalysed by alpha-galactosidase: ACLA_003130, ACLA_016820, ACLA_044560, ACLA_044620.
1,2-Diacyl-sn-glycerol => Triacylglycerol. Phospholipid + 1,2-Diacyl-sn-glycerol <=> Lysophospholipid + Triacylglycerol (R05333, EC 2.3.1.158). Catalysed by phospholipid:diacylglycerol acyltransferase: ACLA_037790.
1-Acylglycerol => 1,2-Diacyl-sn-glycerol. 2,3-Dehydroacyl-CoA + 1-Acylglycerol <=> CoA + 1,2-Diacyl-sn-glycerol (R03756, EC 2.3.1.22). Catalysed by 2-acylglycerol O-acyltransferase 2: ACLA_005370.
Glycerone => Glycerone phosphate. ATP + Glycerone <=> ADP + Glycerone phosphate (R01011, EC 2.7.1.29). Catalysed by triose/dihydroxyacetone kinase / FAD-AMP lyase (cyclizing): ACLA_015730.
D-Glyceraldehyde <=> D-Glycerate. D-Glyceraldehyde + NAD+ + H2O <=> D-Glycerate + NADH + H+ (R01752, EC 1.2.1.3). Catalysed by aldehyde dehydrogenase (NAD+): ACLA_043350, ACLA_047970, ACLA_066620, ACLA_085090, ACLA_094130.
D-Glycerate => 3-Phospho-D-glycerate. ATP + D-Glycerate <=> ADP + 3-Phospho-D-glycerate (R01514, EC 2.7.1.31). Catalysed by D-glycerate 3-kinase: ACLA_054550.
Glycerol <=> D-Glyceraldehyde. Glycerol + NADP+ <=> D-Glyceraldehyde + NADPH + H+ (R01041, EC 1.1.1.2). Catalysed by alcohol dehydrogenase (NADP+): ACLA_025770, ACLA_039770, ACLA_043600, ACLA_065540.

Compounds on the reference map, across all species
UDP-glucose; Acyl-CoA; sn-Glycerol 3-phosphate; D-Glucose 1-phosphate; Glycerone phosphate; Glycerol; Fatty acid; Acyl-[acyl-carrier protein]; Glycerone; 3-Phospho-D-glycerate; D-Glycerate; Phosphatidate; Triacylglycerol; D-Glyceraldehyde; 2-Phospho-D-glycerate; 1,2-Diacyl-sn-glycerol; 1-Acyl-sn-glycerol 3-phosphate; 3-Hydroxypropanal; 1-Acylglycerol; Acyl phosphate; Propane-1,3-diol; 1,2-Diacyl-3-beta-D-galactosyl-sn-glycerol; 3-D-Glucosyl-1,2-diacylglycerol; 2-Acyl-3-O-(beta-D-galactosyl)-sn-glycerol; 1,2-Diacyl-3-[3-(alpha-D-N-acetylneuraminyl)-beta-D-galactosyl]-sn-glycerol; 3-beta-D-Galactosyl-sn-glycerol; Digalactosyl-diacylglycerol; Acyl1-monogalactosyl-diacylglycerol; Diglucosyldiacylglycerol; Glycerophosphoglycoglycerolipid; Lipoteichoic acid; 1,2-Diacyl-3-alpha-D-glucosyl-sn-glycerol; alpha-Kojibiosyldiacylglycerol; UDP-6-sulfoquinovose; Sulfoquinovosyldiacylglycerol; Glycerophosphoglycoglycerolipid; Lipoteichoic acid; 1,2-Diacyl-3-O-[beta-D-galactosyl-(1->6)-beta-D-galactosyl]-sn-glycerol

Modules complete in this genome
Acylglycerol degradation (M00098)
Triacylglycerol biosynthesis (M00089)

Related pathways
Glycolysis / Gluconeogenesis; Fatty acid degradation; Glycerophospholipid metabolism
